Target: Pwp1
Organism: Mus musculus (translated from human by orthology)
Evidence: text mining, prediction, high-throughput screens or automatic expansion of pathway diagrams; not curated as such by hand
Identifier: Q99LL5
Protein name: Periodic tryptophan protein 1 homolog

Text-mined or predicted regulation:
- Mapk9 (Mitogen-activated protein kinase 9) acts on Pwp1 [NetworKIN; PMID 17570479]
- Transcription factors without a cited paper, each regulates transcription of Pwp1: Brf2 [ReMap, DoRothEA confidence D]; Ctcf, E2f1, Ets1, Foxp1, Hnf4a, Mitf, Tfap2c [PAZAR, DoRothEA confidence D]; Myc [ENCODE-proximal, RegNetwork, TRED, DoRothEA confidence D]
- Phosphorylation at Ser58 by Mapk9 [KEA; PMID 17570479]